Organism: Dioscorea dumetorum
Source: MapMan bin assignment (PLAZA 5.0)

Genes assigned to this bin (4):
DDU521G0462, DDU661G0013, DDU521G0349, DDU661G0006

MapMan bin: Coenzyme metabolism > prenylquinone biosynthesis > ubiquinone biosynthesis > hexaprenyldihydroxybenzoate O-methyltransferase (COQ3)
Identifier: 7.8.3.2
Parent bin: Coenzyme metabolism > prenylquinone biosynthesis > ubiquinone biosynthesis
